Target: Psme4
Organism: Rattus norvegicus (translated from human by orthology)
Identifier: A0A0G2KAX0

Regulation collected from pathway and interaction resources:
Signalling regulators without a cited paper, each inhibits Psme4: Snca [Wang]
A0A0G2JSI8 regulates transcription of Psme4 [HTRIdb; PMID 20610535]
E2f4 regulates transcription of Psme4 [HTRIdb; PMID 17531812]
Foxp3 regulates transcription of Psme4 [HTRIdb; PMID 20554955]
Binding partners, no direction known: A6IDU4 [HINT, Wang; PMID 24811749, 35271311]; A6KDZ6 [HINT, Wang; PMID 18845680, 35271311]; Psma1 [HINT, Wang; PMID 31473102, 32134919, 33961781, 35271311, 35858375]; Psma2 [HINT, Wang; PMID 31473102, 32134919, 33961781, 35271311, 35858375]; Psma3 [HINT, Wang; PMID 31473102, 32134919, 35271311, 35858375]; Psma4 [HINT, Wang; PMID 31473102, 32134919, 33961781, 35271311, 35858375]; Psma5 [HINT, Wang; PMID 31473102, 32134919, 33961781, 35271311, 35858375]; Psma7 [HINT, Wang; PMID 31473102, 32134919, 33961781, 35271311, 35858375]; Psmb1 [HINT, Wang; PMID 33961781, 35271311]; Psmb2 [HINT, Wang; PMID 33961781, 35271311, 35858375]; Psmb3 [HINT, Wang; PMID 33961781, 35271311]; Psmb4 [HINT, Wang; PMID 33961781, 35271311]; Psmb5 [HINT, Wang; PMID 33961781, 35271311]; Psmb7 [HINT, Wang; PMID 33961781, 35271311]